Nucleotide Salvage Pathway in Coriobacterium glomerans PW2
Subsystem of EMBL GEMs Coriobacterium glomerans PW2, a genome-scale metabolic model of Coriobacterium glomerans PW2. It holds 68 reactions and 34 genes.
The model file names no subsystems; reactions are grouped by the subsystem or pathway that their identifiers have in BiGG, VMH, KEGG or MetaCyc, so a group may be only a fragment of its pathway.

1. Adenosine deaminase (ADA), EC 3.5.4.4
   Adenosine + H+ + H2O → Inosine + Ammonium  (cytosol)

2. Inosine hydrolase (INSH), EC 3.2.2.8
   H2O + Inosine → Hypoxanthine + D-Ribose  (cytosol)
   Genes: WP_013709234.1

3. Hypoxanthine phosphoribosyltransferase (Hypoxanthine) (HXPRT), EC 2.4.2.8
   Hypoxanthine + 5-Phospho-alpha-D-ribose 1-diphosphate → IMP + Diphosphate  (cytosol)
   Genes: WP_013707927.1

4. Adenylate kinase (ADK1), EC 2.7.4.3
   AMP + ATP ⇌ 2 ADP  (cytosol)
   Genes: WP_013709152.1

5. Adentylate kinase (GTP) (ADK3), EC 2.7.4.4
   AMP + GTP ⇌ ADP + GDP  (cytosol)
   Genes: WP_013709152.1

6. Adenosine kinase (ADNK1), EC 2.7.1.74
   Adenosine + ATP → ADP + AMP + H+  (cytosol)
   Genes: WP_013709152.1

7. Ap4A synthetase (AP4AS), EC 2.7.7
   2 ATP + H+ → P1,P4-Bis(5'-adenosyl) tetraphosphate + Diphosphate  (cytosol)
   Genes: WP_013709238.1

8. Ap4A hydrolase (AP4AH), EC 3.6.1.41
   P1,P4-Bis(5'-adenosyl) tetraphosphate + H2O → 2 ADP + 2 H+  (cytosol)

9. ATP amine hydrolysis (spontaneous) (ATPHs), EC 3.5.4.18
   ATP + H+ + H2O → ITP + Ammonium  (cytosol)
   Genes: none (spontaneous)

10. Adentylate kinase (ITP) (ADK4)
   AMP + ITP ⇌ ADP + IDP  (cytosol)
   Genes: WP_013709152.1

11. Nucleoside-triphosphatase (ITP) (NTP10), EC 3.6.1.5
   H2O + ITP → H+ + IDP + Phosphate  (cytosol)
   Genes: WP_013708198.1

12. Nucleoside triphosphate pyrophosphorylase (itp) (NTPP9), EC 3.6.1.8
   H2O + ITP → H+ + IMP + Diphosphate  (cytosol)
   Genes: WP_013708086.1 or WP_013709244.1

13. Cytosine deaminase (CSND), EC 3.5.4.1
   Cytosine + H+ + H2O → Ammonium + Uracil  (cytosol)
   Genes: WP_013707959.1

14. Deoxyuridine phosphorylase (DURIPP), EC 2.4.2.4
   Deoxyuridine + Phosphate ⇌ 2-Deoxy-D-ribose 1-phosphate + Uracil  (cytosol)
   Genes: WP_013708381.1 or WP_041739008.1

15. Purine-nucleoside phosphorylase (Deoxyadenosine) (PUNP2), EC 2.4.2.1
   Deoxyadenosine + Phosphate ⇌ 2-Deoxy-D-ribose 1-phosphate + Adenine  (cytosol)
   Genes: WP_013708381.1

16. Thymidine phosphorylase (TMDPP), EC 2.4.2.4
   Phosphate + Thymidine ⇌ 2-Deoxy-D-ribose 1-phosphate + Thymine  (cytosol)
   Genes: WP_041739008.1

17. Adenine phosphoribosyltransferase (ADPT), EC 2.4.2.8
   Adenine + 5-Phospho-alpha-D-ribose 1-diphosphate → AMP + Diphosphate  (cytosol)
   Genes: WP_013708813.1

18. Purine-nucleoside phosphorylase (Adenosine) (PUNP1), EC 2.4.2.1
   Adenosine + Phosphate ⇌ Adenine + Alpha-D-Ribose 1-phosphate  (cytosol)
   Genes: WP_013708381.1

19. Pyrimidine-nucleoside phosphorylase (uracil) (PYNP2r), EC 2.4.2.3
   Phosphate + Uridine ⇌ Alpha-D-Ribose 1-phosphate + Uracil  (cytosol)
   Genes: WP_013708876.1 or WP_041739008.1

20. Uracil phosphoribosyltransferase (UPPRT), EC 2.4.2.9
   5-Phospho-alpha-D-ribose 1-diphosphate + Uracil → Diphosphate + UMP  (cytosol)
   Genes: WP_013708052.1 or WP_013708883.1

21. UMP kinase (UMPK), EC 2.7.4.4
   ATP + UMP ⇌ ADP + UDP  (cytosol)
   Genes: WP_013708742.1 or WP_013708760.1

22. Cytidine deaminase (CYTD), EC 3.5.4.5
   Cytidine + H+ + H2O → Ammonium + Uridine  (cytosol)
   Genes: WP_013708376.1

23. Cytidylate kinase (CMP) (CYTK1), EC 2.7.4.25
   ATP + CMP ⇌ ADP + CDP  (cytosol)
   Genes: WP_013708742.1 or WP_013708760.1

24. Nucleoside-diphosphate kinase (ATP:CDP) (NDPK3), EC 2.7.4.6
   ATP + CDP ⇌ ADP + CTP  (cytosol)
   Genes: WP_013709051.1

25. Nucleoside-triphosphatase (CTP) (NTP5), EC 3.6.1.5
   CTP + H2O → CDP + H+ + Phosphate  (cytosol)
   Genes: WP_013708198.1

26. Ribonucleoside-diphosphate reductase (CDP) (RNDR3), EC 1.17.4.1
   CDP + Reduced thioredoxin → DCDP + H2O + Oxidized thioredoxin  (cytosol)
   Genes: WP_013708003.1

27. Cytidylate kinase (dCMP) (CYTK2), EC 2.7.4.25
   ATP + DCMP ⇌ ADP + DCDP  (cytosol)
   Genes: WP_013708742.1 or WP_013708760.1

28. Nucleoside-diphosphate kinase (ATP:dCDP) (NDPK7), EC 2.7.4.6
   ATP + DCDP ⇌ ADP + DCTP  (cytosol)
   Genes: WP_013709051.1

29. DCTP deaminase (DCTPD), EC 3.5.4.13
   DCTP + H+ + H2O → DUTP + Ammonium  (cytosol)
   Genes: WP_013708138.1

30. DUTP diphosphatase (DUTPDP), EC 3.6.1.23
   DUTP + H2O → DUMP + H+ + Diphosphate  (cytosol)
   Genes: WP_013708086.1 or WP_013708820.1

31. Thymidylate synthase (TMDS), EC 2.1.1.45
   DUMP + 5,10-Methylenetetrahydrofolate → 7,8-Dihydrofolate + DTMP  (cytosol)
   Genes: WP_013708669.1 or WP_013708673.1

32. DTMP kinase (DTMPK), EC 2.7.4.9
   ATP + DTMP ⇌ ADP + DTDP  (cytosol)
   Genes: WP_013708290.1

33. Nucleoside-diphosphate kinase (ATP:dTDP) (NDPK4), EC 2.7.4.6
   ATP + DTDP ⇌ ADP + DTTP  (cytosol)
   Genes: WP_013709051.1

34. Nucleoside triphosphate pyrophosphorylase (dttp) (NTPP7), EC 3.6.1.19
   DTTP + H2O → DTMP + H+ + Diphosphate  (cytosol)
   Genes: WP_013708086.1

35. Uridylate kinase (dUMP) (URIDK2r), EC 2.7.4.9
   ATP + DUMP ⇌ ADP + DUDP  (cytosol)
   Genes: WP_013708742.1

36. Nucleoside-diphosphate kinase (ATP:dUDP) (NDPK6), EC 2.7.4.6
   ATP + DUDP ⇌ ADP + DUTP  (cytosol)
   Genes: WP_013709051.1

37. Nucleoside triphosphate pyrophosphorylase (dctp) (NTPP3), EC 3.6.1.65
   DCTP + H2O → DCMP + H+ + Diphosphate  (cytosol)
   Genes: WP_013708086.1

38. 5'-nucleotidase (dCMP) (NTD3), EC 3.1.3.89
   DCMP + H2O → Deoxycytidine + Phosphate  (cytosol)

39. Deoxycytidine deaminase (DCYTD), EC 3.5.4.5
   Deoxycytidine + H+ + H2O → Deoxyuridine + Ammonium  (cytosol)
   Genes: WP_013708376.1

40. Nucleoside triphosphate pyrophosphorylase (ctp) (NTPP4), EC 3.6.1.8
   CTP + H2O → CMP + H+ + Diphosphate  (cytosol)
   Genes: WP_013708086.1

41. Ribonucleoside triphosphate reductase  CTP (RNTR3), EC 1.17.4.2
   CTP + Reduced thioredoxin → DCTP + H2O + Oxidized thioredoxin  (cytosol)
   Genes: WP_041738569.1

42. Diguanylate cyclase (DGUNC)
   2 GTP → 2 Diphosphate + Cyclic diguanosine monophosphate  (cytosol)
   Genes: WP_013707911.1 or WP_013707912.1 or WP_013709352.1 or WP_013709631.1

43. GTP diphosphohydrolase (GTPH1), EC 3.6.1.5
   GTP + 2 H2O → GMP + 2 H+ + 2 Phosphate  (cytosol)
   Genes: WP_013708467.1

44. Guanylate kinase (GMP:ATP) (GK1), EC 2.7.4.8
   ATP + GMP ⇌ ADP + GDP  (cytosol)
   Genes: WP_013708873.1

45. GTP amine hydrolysis (spontaneous) (GTPHs)
   GTP + H+ + H2O → Ammonium + XTP  (cytosol)
   Genes: none (spontaneous)

46. Nucleoside triphosphate pyrophosphorylase (xtp) (NTPP11), EC 3.6.1.66
   H2O + XTP → H+ + Diphosphate + Xanthosine 5'-phosphate  (cytosol)
   Genes: WP_013709244.1

47. Guanine phosphoribosyltransferase (GUAPRT), EC 2.4.2.8
   Guanine + 5-Phospho-alpha-D-ribose 1-diphosphate → GMP + Diphosphate  (cytosol)
   Genes: WP_013707927.1

48. Linear diguanylate phosphodiesterase (LDGUNPD)
   H2O + 5-Phosphoguanylyl(3->5)guanosine → 2 GMP + H+  (cytosol)

49. Nucleoside-diphosphate kinase (ATP:GDP) (NDPK1), EC 2.7.4.6
   ATP + GDP ⇌ ADP + GTP  (cytosol)
   Genes: WP_013709051.1

50. Nucleoside-diphosphate kinase (ATP:UDP) (NDPK2), EC 2.7.4.6
   ATP + UDP ⇌ ADP + UTP  (cytosol)
   Genes: WP_013709051.1

51. Nucleoside triphosphate pyrophosphorylase (utp) (NTPP8), EC 3.6.1.8
   H2O + UTP → H+ + Diphosphate + UMP  (cytosol)
   Genes: WP_013708086.1

52. Ribonucleoside triphosphate reductase  UTP (RNTR4), EC 1.17.4.2
   Reduced thioredoxin + UTP → DUTP + H2O + Oxidized thioredoxin  (cytosol)
   Genes: WP_041738569.1

53. Nicotinate-nucleotide adenylyltransferase (NNATr), EC 2.7.7.18
   ATP + H+ + Nicotinate D-ribonucleotide ⇌ Deamino-NAD+ + Diphosphate  (cytosol)
   Genes: WP_041739190.1

54. Nucleoside-triphosphatase (GTP) (NTP3), EC 3.6.5.6
   GTP + H2O → GDP + H+ + Phosphate  (cytosol)
   Genes: WP_013708198.1

55. Nucleoside triphosphate pyrophosphorylase (gtp) (NTPP2), EC 3.6.1.8
   GTP + H2O → GMP + H+ + Diphosphate  (cytosol)
   Genes: WP_013708086.1

56. Nucleoside triphosphate pyrophosphorylase (atp) (NTPP6), EC 3.6.1.8
   ATP + H2O → AMP + H+ + Diphosphate  (cytosol)
   Genes: WP_013708086.1

57. Ribonucleoside-diphosphate reductase (ADP) (RNDR1), EC 1.17.4.1
   ADP + Reduced thioredoxin → DADP + H2O + Oxidized thioredoxin  (cytosol)
   Genes: WP_013708003.1

58. Deoxyadenylate kinase (DADK), EC 2.7.4.3
   ATP + DAMP ⇌ ADP + DADP  (cytosol)
   Genes: WP_013708956.1 or WP_013709152.1

59. Nucleoside-diphosphate kinase (ATP:dADP) (NDPK8), EC 2.7.4.6
   ATP + DADP ⇌ ADP + DATP  (cytosol)
   Genes: WP_013709051.1

60. Nucleoside triphosphate pyrophosphorylase (datp) (NTPP5), EC 3.6.1.19
   DATP + H2O → DAMP + H+ + Diphosphate  (cytosol)
   Genes: WP_013708086.1

61. Ribonucleoside-diphosphate reductase (GDP) (RNDR2), EC 1.17.4.1
   GDP + Reduced thioredoxin → DGDP + H2O + Oxidized thioredoxin  (cytosol)
   Genes: WP_013708003.1

62. Deoxyguanylate kinase (dGMP:ATP) (DGK1), EC 2.7.4.8
   ATP + DGMP ⇌ ADP + DGDP  (cytosol)
   Genes: WP_013708873.1

63. Nucleoside-diphosphate kinase (ATP:dGDP) (NDPK5), EC 2.7.4.6
   ATP + DGDP ⇌ ADP + DGTP  (cytosol)
   Genes: WP_013709051.1

64. Nucleoside triphosphate pyrophosphorylase (dgtp) (NTPP1), EC 3.6.1.19
   DGTP + H2O → DGMP + H+ + Diphosphate  (cytosol)
   Genes: WP_013708086.1

65. Nucleoside triphosphate tripolyhydrolase (NTPTP1), EC 3.1.5.1
   DGTP + H2O → Deoxyguanosine + Inorganic triphosphate  (cytosol)
   Genes: WP_013708859.1

66. Ribonucleoside-diphosphate reductase (UDP) (RNDR4), EC 1.17.4.1
   Reduced thioredoxin + UDP → DUDP + H2O + Oxidized thioredoxin  (cytosol)
   Genes: WP_013708003.1

67. Ribonucleoside triphosphate reductase  ATP (RNTR1), EC 1.17.4.2
   ATP + Reduced thioredoxin → DATP + H2O + Oxidized thioredoxin  (cytosol)
   Genes: WP_041738569.1

68. Ribonucleoside triphosphate reductase  GTP (RNTR2), EC 1.17.4.2
   GTP + Reduced thioredoxin → DGTP + H2O + Oxidized thioredoxin  (cytosol)
   Genes: WP_041738569.1

Genes: WP_013709152.1, WP_013708813.1, WP_013709238.1, WP_013707959.1, WP_013708376.1, WP_013708742.1, WP_013708760.1, WP_013708956.1, WP_013708138.1, WP_013708873.1, WP_013707911.1, WP_013707912.1, WP_013709352.1, WP_013709631.1, WP_013708290.1, WP_013708381.1, WP_041739008.1, WP_013708086.1, WP_013708820.1, WP_013708467.1, WP_013707927.1, WP_013709234.1, WP_013709051.1, WP_041739190.1, WP_013708198.1, WP_013709244.1, WP_013708859.1, WP_013708876.1, WP_013708003.1, WP_041738569.1, WP_013708669.1, WP_013708673.1, WP_013708052.1, WP_013708883.1